Organism: Davidia involucrata
Source: MapMan bin assignment (PLAZA 5.0)

Genes assigned to this bin (1):
- Dinv36695

MapMan bin: Vesicle trafficking > post-Golgi trafficking > vesicle tethering > Golgin-mediated tethering > golgin (GC1)
Identifier: 22.3.4.10.3
Parent bin: Vesicle trafficking > post-Golgi trafficking > vesicle tethering > Golgin-mediated tethering
